ecModel_batch_improved (Yeast-Species-GEMs, ec_Lachancea_thermotolerans_GEM): Reactions with no subsystem (part 5 of 18)
Organism: Lachancea thermotolerans
3504 reactions and 642 genes.

reaction | equation | compartment | EC | gene rule | PMID
mannosylinositol phosphorylceramide D (C24) [Golgi] SLIME rxn | mannosylinositol phosphorylceramide D (C24) [Golgi] -> 1.1044 mannosylinositol phosphorylceramide backbone [Golgi] + 0.284483 C18:0 chain [cytoplasm] + 0.368644 C24:0 chain [cytoplasm] | several | - | - | -
MIPC transport | mannosylinositol phosphorylceramide D (C24) [Golgi] -> mannosylinositol phosphorylceramide D (C24) [endoplasmic reticulum] | several | - | - | -
MIPC transport (reversible) | mannosylinositol phosphorylceramide D (C24) [endoplasmic reticulum] -> mannosylinositol phosphorylceramide D (C24) [Golgi] | several | - | - | -
MIPC synthase | GDP-alpha-D-mannose + inositol-P-ceramide D (C26) -> GDP + mannosylinositol phosphorylceramide D (C26) | Golgi | 2.-.-.-, 2.4.-.- | C5DEG8_LACTC and C5DIE8_LACTC | -
inositolphosphotransferase (PI (1-16:0, 2-16:1) MIPC-D (C26)) | mannosylinositol phosphorylceramide D (C26) [Golgi] + 1-phosphatidyl-1D-myo-inositol (1-16:0, 2-16:1) [Golgi membrane] -> inositol phosphomannosylinositol phosphoceramide D (C26) [Golgi] + diglyceride (1-16:0, 2-16:1) [Golgi membrane] | several | 2.-.-.- | C5E2T6_LACTC | -
inositol phosphomannosylinositol phosphoceramide D (C26) [Golgi] SLIME rxn | inositol phosphomannosylinositol phosphoceramide D (C26) [Golgi] -> 1.37458 inositol phosphomannosylinositol phosphoceramide backbone [Golgi] + 0.284483 C18:0 chain [cytoplasm] + 0.396698 C26:0 chain [cytoplasm] | several | - | - | -
M(IP)2C transport | inositol phosphomannosylinositol phosphoceramide D (C26) [Golgi] -> inositol phosphomannosylinositol phosphoceramide D (C26) [endoplasmic reticulum] | several | - | - | -
M(IP)2C transport (reversible) | inositol phosphomannosylinositol phosphoceramide D (C26) [endoplasmic reticulum] -> inositol phosphomannosylinositol phosphoceramide D (C26) [Golgi] | several | - | - | -
inositolphosphotransferase (PI (1-16:1, 2-16:1) MIPC-D (C26)) | mannosylinositol phosphorylceramide D (C26) [Golgi] + 1-phosphatidyl-1D-myo-inositol (1-16:1, 2-16:1) [Golgi membrane] -> inositol phosphomannosylinositol phosphoceramide D (C26) [Golgi] + diglyceride (1-16:1, 2-16:1) [Golgi membrane] | several | 2.-.-.- | C5E2T6_LACTC | -
inositolphosphotransferase (PI (1-18:0, 2-16:1) MIPC-D (C26)) | mannosylinositol phosphorylceramide D (C26) [Golgi] + 1-phosphatidyl-1D-myo-inositol (1-18:0, 2-16:1) [Golgi membrane] -> inositol phosphomannosylinositol phosphoceramide D (C26) [Golgi] + diglyceride (1-18:0, 2-16:1) [Golgi membrane] | several | 2.-.-.- | C5E2T6_LACTC | -
inositolphosphotransferase (PI (1-18:1, 2-16:1) MIPC-D (C26)) | mannosylinositol phosphorylceramide D (C26) [Golgi] + 1-phosphatidyl-1D-myo-inositol (1-18:1, 2-16:1) [Golgi membrane] -> inositol phosphomannosylinositol phosphoceramide D (C26) [Golgi] + diglyceride (1-18:1, 2-16:1) [Golgi membrane] | several | 2.-.-.- | C5E2T6_LACTC | -
inositolphosphotransferase (PI (1-16:0, 2-18:1) MIPC-D (C26)) | mannosylinositol phosphorylceramide D (C26) [Golgi] + 1-phosphatidyl-1D-myo-inositol (1-16:0, 2-18:1) [Golgi membrane] -> inositol phosphomannosylinositol phosphoceramide D (C26) [Golgi] + diglyceride (1-16:0, 2-18:1) [Golgi membrane] | several | 2.-.-.- | C5E2T6_LACTC | -
inositolphosphotransferase (PI (1-16:1, 2-18:1) MIPC-D (C26)) | mannosylinositol phosphorylceramide D (C26) [Golgi] + 1-phosphatidyl-1D-myo-inositol (1-16:1, 2-18:1) [Golgi membrane] -> inositol phosphomannosylinositol phosphoceramide D (C26) [Golgi] + diglyceride (1-16:1, 2-18:1) [Golgi membrane] | several | 2.-.-.- | C5E2T6_LACTC | -
inositolphosphotransferase (PI (1-18:0, 2-18:1) MIPC-D (C26)) | mannosylinositol phosphorylceramide D (C26) [Golgi] + 1-phosphatidyl-1D-myo-inositol (1-18:0, 2-18:1) [Golgi membrane] -> inositol phosphomannosylinositol phosphoceramide D (C26) [Golgi] + diglyceride (1-18:0, 2-18:1) [Golgi membrane] | several | 2.-.-.- | C5E2T6_LACTC | -
inositolphosphotransferase (PI (1-18:1, 2-18:1) MIPC-D (C26)) | mannosylinositol phosphorylceramide D (C26) [Golgi] + 1-phosphatidyl-1D-myo-inositol (1-18:1, 2-18:1) [Golgi membrane] -> inositol phosphomannosylinositol phosphoceramide D (C26) [Golgi] + diglyceride (1-18:1, 2-18:1) [Golgi membrane] | several | 2.-.-.- | C5E2T6_LACTC | -
mannosylinositol phosphorylceramide D (C26) [Golgi] SLIME rxn | mannosylinositol phosphorylceramide D (C26) [Golgi] -> 1.13246 mannosylinositol phosphorylceramide backbone [Golgi] + 0.284483 C18:0 chain [cytoplasm] + 0.396698 C26:0 chain [cytoplasm] | several | - | - | -
MIPC transport | mannosylinositol phosphorylceramide D (C26) [Golgi] -> mannosylinositol phosphorylceramide D (C26) [endoplasmic reticulum] | several | - | - | -
MIPC transport (reversible) | mannosylinositol phosphorylceramide D (C26) [endoplasmic reticulum] -> mannosylinositol phosphorylceramide D (C26) [Golgi] | several | - | - | -
GDP-alpha-D-mannose transport (reversible) | GDP-alpha-D-mannose [Golgi] -> GDP-alpha-D-mannose [cytoplasm] | several | - | C5DLK1_LACTC | -
GDP-alpha-D-mannose transport | GDP-alpha-D-mannose [cytoplasm] -> GDP-alpha-D-mannose [Golgi] | several | - | C5DLK1_LACTC | -
GMP transport via proton symport (reversible) | GMP [cytoplasm] + H+ [cytoplasm] -> H+ [extracellular] + GMP [extracellular] | several | - | - | -
GMP transport via proton symport | H+ [extracellular] + GMP [extracellular] -> GMP [cytoplasm] + H+ [cytoplasm] | several | - | - | -
thioredoxin | hydrogen peroxide + TRX1 -> 2 H2O + TRX1 disulphide | nucleus | 1.11.1.15 | C5DC97_LACTC and C5DLF1_LACTC | -
spontaneous kynurenic acid to quinaldic acid | kynurenic acid -> quinaldic acid | cytoplasm | - | - | -
spontaneous 2-amino-3-carboxymuconate-6-semialdehyde to quinolinate | 2-amino-3-carboxymuconate-6-semialdehyde -> H2O + quinolinate | cytoplasm | - | - | -
quinolinate transport | quinolinate [cytoplasm] -> quinolinate [mitochondrion] | several | - | - | -
quinolinate transport (reversible) | quinolinate [mitochondrion] -> quinolinate [cytoplasm] | several | - | - | -
2-enoyl-CoA hydratase (3-hydroxydecanoyl-CoA) | H2O + trans-dec-2-enoyl-CoA -> (R)-3-hydroxydecanoyl-CoA | peroxisome | 1.1.1.n12, 4.2.1.119 | C5DGM5_LACTC | -
3-hydroxyacyl-CoA dehydrogenase (3-oxodecanoyl-CoA) | (R)-3-hydroxydecanoyl-CoA + NAD -> 3-oxodecanoyl-CoA + H+ + NADH | peroxisome | 1.1.1.n12, 4.2.1.119 | C5DGM5_LACTC | -
2-enoyl-CoA hydratase (3-hydroxydodecanoyl-CoA) | H2O + trans-dodec-2-enoyl-CoA -> (R)-3-hydroxylauroyl-CoA | peroxisome | 1.1.1.n12, 4.2.1.119 | C5DGM5_LACTC | -
3-hydroxyacyl-CoA dehydrogenase (3-oxododecanoyl-CoA) | (R)-3-hydroxylauroyl-CoA + NAD -> 3-oxolauroyl-CoA + H+ + NADH | peroxisome | 1.1.1.n12, 4.2.1.119 | C5DGM5_LACTC | -
2-enoyl-CoA hydratase (3-hydroxytetradecanoyl-CoA) | H2O + trans-tetradec-2-enoyl-CoA -> (S)-3-hydroxytetradecanoyl-CoA | peroxisome | 1.1.1.n12, 4.2.1.119 | C5DGM5_LACTC | -
3-hydroxyacyl-CoA dehydrogenase (3-oxotetradecanoyl-CoA) | (S)-3-hydroxytetradecanoyl-CoA + NAD -> 3-oxotetradecanoyl-CoA + H+ + NADH | peroxisome | 1.1.1.n12, 4.2.1.119 | C5DGM5_LACTC | -
2-enoyl-CoA hydratase (3-hydroxyhexadecanoyl-CoA) | H2O + hexadec-2-enoyl-CoA -> (S)-3-hydroxypalmitoyl-CoA | peroxisome | 1.1.1.n12, 4.2.1.119 | C5DGM5_LACTC | -
3-hydroxyacyl-CoA dehydrogenase (3-oxohexadecanoyl-CoA) | (S)-3-hydroxypalmitoyl-CoA + NAD -> 3-oxopalmitoyl-CoA + H+ + NADH | peroxisome | 1.1.1.n12, 4.2.1.119 | C5DGM5_LACTC | -
2-enoyl-CoA hydratase (3-hydroxyoctadecanoyl-CoA) | H2O + trans-octadec-2-enoyl-CoA -> 3-hydroxyoctadecanoyl-CoA | peroxisome | 1.1.1.n12, 4.2.1.119 | C5DGM5_LACTC | -
3-hydroxyacyl-CoA dehydrogenase (3-oxooctadecanoyl-CoA) | 3-hydroxyoctadecanoyl-CoA + NAD -> 3-oxooctadecanoyl-CoA + H+ + NADH | peroxisome | 1.1.1.n12, 4.2.1.119 | C5DGM5_LACTC | -
2-enoyl-CoA hydratase (3-hydroxyhexacosanoyl-CoA) | H2O + trans-hexacos-2-enoyl-CoA -> (S)-3-hydroxyhexacosanoyl-CoA | peroxisome | 1.1.1.n12, 4.2.1.119 | C5DGM5_LACTC | -
3-hydroxyacyl-CoA dehydrogenase (3-oxohexacosanoyl-CoA) | (S)-3-hydroxyhexacosanoyl-CoA + NAD -> 3-oxohexacosanoyl-CoA + H+ + NADH | peroxisome | 1.1.1.n12, 4.2.1.119 | C5DGM5_LACTC | -
2-enoyl-CoA hydratase (3-hydroxybutanoyl-CoA) | H2O + but-2-enoyl-CoA -> (R)-3-hydroxybutanoyl-CoA | peroxisome | 1.1.1.n12, 4.2.1.119 | C5DGM5_LACTC | -
3-hydroxyacyl-CoA dehydrogenase (3-oxobutanoyl-CoA) | NAD + (R)-3-hydroxybutanoyl-CoA -> H+ + NADH + acetoacetyl-CoA | peroxisome | 1.1.1.n12, 4.2.1.119 | C5DGM5_LACTC | -
2-enoyl-CoA hydratase (3-hydroxyhexanoyl-CoA) | H2O + trans-hex-2-enoyl-CoA -> (R)-3-hydroxyhexanoyl-CoA | peroxisome | 1.1.1.n12, 4.2.1.119 | C5DGM5_LACTC | -
3-hydroxyacyl-CoA dehydrogenase (3-oxohexanoyl-CoA) | NAD + (R)-3-hydroxyhexanoyl-CoA -> H+ + NADH + 3-oxohexanoyl-CoA | peroxisome | 1.1.1.n12, 4.2.1.119 | C5DGM5_LACTC | -
2-enoyl-CoA hydratase (3-hydroxyoctanoyl-CoA) | H2O + trans-oct-2-enoyl-CoA -> (R)-3-hydroxyoctanoyl-CoA | peroxisome | 1.1.1.n12, 4.2.1.119 | C5DGM5_LACTC | -
3-hydroxyacyl-CoA dehydrogenase (3-oxooctanoyl-CoA) | NAD + (R)-3-hydroxyoctanoyl-CoA -> H+ + NADH + 3-oxooctanoyl-CoA | peroxisome | 1.1.1.n12, 4.2.1.119 | C5DGM5_LACTC | -
2-enoyl-CoA hydratase (3-hydroxyicosanoyl-CoA) | H2O + trans-icos-2-enoyl-CoA -> (R)-3-hydroxyicosanoyl-CoA | peroxisome | 1.1.1.n12, 4.2.1.119 | C5DGM5_LACTC | -
3-hydroxyacyl-CoA dehydrogenase (3-oxoicosanoyl-CoA) | NAD + (R)-3-hydroxyicosanoyl-CoA -> H+ + NADH + 3-oxoicosanoyl-CoA | peroxisome | 1.1.1.n12, 4.2.1.119 | C5DGM5_LACTC | -
2-enoyl-CoA hydratase (3-hydroxydocosanoyl-CoA) | H2O + trans-docos-2-enoyl-CoA -> (R)-3-hydroxydocosanoyl-CoA | peroxisome | 1.1.1.n12, 4.2.1.119 | C5DGM5_LACTC | -
3-hydroxyacyl-CoA dehydrogenase (3-oxodocosanoyl-CoA) | NAD + (R)-3-hydroxydocosanoyl-CoA -> H+ + NADH + 3-oxodocosanoyl-CoA | peroxisome | 1.1.1.n12, 4.2.1.119 | C5DGM5_LACTC | -
2-enoyl-CoA hydratase (3-hydroxytetracosanoyl-CoA) | H2O + trans-tetracos-2-enoyl-CoA -> (R)-3-hydroxytetracosanoyl-CoA | peroxisome | 1.1.1.n12, 4.2.1.119 | C5DGM5_LACTC | -
3-hydroxyacyl-CoA dehydrogenase (3-oxotetracosanoyl-CoA) | NAD + (R)-3-hydroxytetracosanoyl-CoA -> H+ + NADH + 3-oxotetracosanoyl-CoA | peroxisome | 1.1.1.n12, 4.2.1.119 | C5DGM5_LACTC | -
2-enoyl-CoA hydratase (3-hydroxy-cis-hexadec-9-enoyl-CoA) | H2O + trans-2,cis-9-hexadecadienoyl-CoA -> (R)-3-hydroxy-cis-hexadec-9-enoyl-CoA | peroxisome | 1.1.1.n12, 4.2.1.119 | C5DGM5_LACTC | -
3-hydroxyacyl-CoA dehydrogenase (3-oxo-cis-hexadec-9-enoyl-CoA) | NAD + (R)-3-hydroxy-cis-hexadec-9-enoyl-CoA -> H+ + NADH + 3-oxo-cis-hexadec-9-enoyl-CoA | peroxisome | 1.1.1.n12, 4.2.1.119 | C5DGM5_LACTC | -
2-enoyl-CoA hydratase (3-hydroxy-cis-tetradec-7-enoyl-CoA) | H2O + trans-2,cis-7-tetradecadienoyl-CoA -> (R)-3-hydroxy-cis-tetradec-7-enoyl-CoA | peroxisome | 1.1.1.n12, 4.2.1.119 | C5DGM5_LACTC | -
3-hydroxyacyl-CoA dehydrogenase (3-oxo-cis-tetradec-7-enoyl-CoA) | NAD + (R)-3-hydroxy-cis-tetradec-7-enoyl-CoA -> H+ + NADH + 3-oxo-cis-tetradec-7-enoyl-CoA | peroxisome | 1.1.1.n12, 4.2.1.119 | C5DGM5_LACTC | -
2-enoyl-CoA hydratase (3-hydroxy-cis-dodec-5-enoyl-CoA) | H2O + trans-2,cis-5-dodecadienoyl-CoA -> (R)-3-hydroxy-cis-dodec-5-enoyl-CoA | peroxisome | 1.1.1.n12, 4.2.1.119 | C5DGM5_LACTC | -
3-hydroxyacyl-CoA dehydrogenase (3-oxo-cis-dodec-5-enoyl-CoA) | NAD + (R)-3-hydroxy-cis-dodec-5-enoyl-CoA -> H+ + NADH + 3-oxo-cis-dodec-5-enoyl-CoA | peroxisome | 1.1.1.n12, 4.2.1.119 | C5DGM5_LACTC | -
2-enoyl-CoA hydratase (3-hydroxy-cis-octadec-9-enoyl-CoA) | H2O + trans-2,cis-9-octadecadienoyl-CoA -> (R)-3-hydroxy-cis-octadec-9-enoyl-CoA | peroxisome | 1.1.1.n12, 4.2.1.119 | C5DGM5_LACTC | -
3-hydroxyacyl-CoA dehydrogenase (3-oxo-cis-octadec-9-enoyl-CoA) | NAD + (R)-3-hydroxy-cis-octadec-9-enoyl-CoA -> H+ + NADH + 3-oxo-cis-octadec-9-enoyl-CoA | peroxisome | 1.1.1.n12, 4.2.1.119 | C5DGM5_LACTC | -
2-enoyl-CoA hydratase (3-hydroxy-cis-hexadec-7-enoyl-CoA) | H2O + trans-2,cis-7-hexadecadienoyl-CoA -> (R)-3-hydroxy-cis-hexadec-7-enoyl-CoA | peroxisome | 1.1.1.n12, 4.2.1.119 | C5DGM5_LACTC | -
3-hydroxyacyl-CoA dehydrogenase (3-oxo-cis-hexadec-7-enoyl-CoA) | NAD + (R)-3-hydroxy-cis-hexadec-7-enoyl-CoA -> H+ + NADH + 3-oxo-cis-hexadec-7-enoyl-CoA | peroxisome | 1.1.1.n12, 4.2.1.119 | C5DGM5_LACTC | -
2-enoyl-CoA hydratase (3-hydroxy-cis-tetradec-5-enoyl-CoA) | H2O + trans-2,cis-5-tetradecadienoyl-CoA -> (R)-3-hydroxy-cis-tetradec-5-enoyl-CoA | peroxisome | 1.1.1.n12, 4.2.1.119 | C5DGM5_LACTC | -
3-hydroxyacyl-CoA dehydrogenase (3-oxo-cis-tetradec-5-enoyl-CoA) | NAD + (R)-3-hydroxy-cis-tetradec-5-enoyl-CoA -> H+ + NADH + 3-oxo-cis-tetradec-5-enoyl-CoA | peroxisome | 1.1.1.n12, 4.2.1.119 | C5DGM5_LACTC | -
delta(3,5)-delta(2,4)-dienoyl-CoA isomerase (trans-3,cis-5-dodecadienoyl-CoA) | trans-3,cis-5-dodecadienoyl-CoA -> trans-2,trans-4-dodecadienoyl-CoA | peroxisome | 5.3.3.- | C5DN92_LACTC | -
delta(3,5)-delta(2,4)-dienoyl-CoA isomerase (trans-3,cis-5-tetradecadienoyl-CoA) | trans-3,cis-5-tetradecadienoyl-CoA -> trans-2,trans-4-tetradecadienoyl-CoA | peroxisome | 5.3.3.- | C5DN92_LACTC | -
lysoPA phosphatase (16:0), Golgi membrane | H2O + 1-acyl-sn-glycerol 3-phosphate (16:0) -> phosphate + 1-monoglyceride (16:0) | Golgi membrane | 3.1.3.-, 3.1.3.4 | C5DK49_LACTC | -
lysoPA phosphatase (16:1), Golgi membrane | H2O + 1-acyl-sn-glycerol 3-phosphate (16:1) -> phosphate + 1-monoglyceride (16:1) | Golgi membrane | 3.1.3.-, 3.1.3.4 | C5DK49_LACTC | -
lysoPA phosphatase (18:0), Golgi membrane | H2O + 1-acyl-sn-glycerol 3-phosphate (18:0) -> phosphate + 1-monoglyceride (18:0) | Golgi membrane | 3.1.3.-, 3.1.3.4 | C5DK49_LACTC | -
lysoPA phosphatase (18:1), Golgi membrane | H2O + 1-acyl-sn-glycerol 3-phosphate (18:1) -> phosphate + 1-monoglyceride (18:1) | Golgi membrane | 3.1.3.-, 3.1.3.4 | C5DK49_LACTC | -
raffinose invertase | raffinose -> D-fructose + melibiose | extracellular | 5.3.1.16 | C5DDR9_LACTC | -
alpha-glucosidase (reversible) | D-fructose + D-glucose -> H2O + turanose | extracellular | 3.2.1.20 | - | -
alpha-glucosidase | H2O + turanose -> D-fructose + D-glucose | extracellular | 3.2.1.20 | - | -
taurcholate via ABC system | ATP [cytoplasm] + H2O [cytoplasm] + taurocholic acid [cytoplasm] -> ADP [cytoplasm] + H+ [cytoplasm] + phosphate [cytoplasm] + taurocholic acid [vacuole] | several | - | C5DMY7_LACTC or C5E3S9_LACTC or C5DEH3_LACTC or C5DC66_LACTC or C5DDB0_LACTC | -
4-aminobutyrate transport | gamma-aminobutyrate [extracellular] + H+ [extracellular] -> gamma-aminobutyrate [cytoplasm] + H+ [cytoplasm] | several | - | C5DH40_LACTC or C5DMQ2_LACTC or C5DKE6_LACTC or C5DMQ2_LACTC | -
5-aminolevulinate transport | 5-aminolevulinate [extracellular] + H+ [extracellular] -> 5-aminolevulinate [cytoplasm] + H+ [cytoplasm] | several | - | C5DH40_LACTC or C5DMQ2_LACTC or C5DMQ2_LACTC | -
5-aminolevulinate transport | 5-aminolevulinate [cytoplasm] -> 5-aminolevulinate [mitochondrion] | several | - | - | -
5-aminolevulinate transport (reversible) | 5-aminolevulinate [mitochondrion] -> 5-aminolevulinate [cytoplasm] | several | - | - | -
adenine transport | adenine [extracellular] + H+ [extracellular] -> adenine [cytoplasm] + H+ [cytoplasm] | several | - | C5DBP4_LACTC or C5DFV8_LACTC or C5DHR9_LACTC | -
adenine transport | adenine [cytoplasm] -> adenine [mitochondrion] | several | - | - | -
adenine transport (reversible) | adenine [mitochondrion] -> adenine [cytoplasm] | several | - | - | -
adenosine transport | adenosine [extracellular] + H+ [extracellular] -> adenosine [cytoplasm] + H+ [cytoplasm] | several | - | C5DG44_LACTC | -
ADP/ATP transporter | ADP [cytoplasm] + ATP [mitochondrion] -> ADP [mitochondrion] + ATP [cytoplasm] | several | - | C5DIR0_LACTC | -
ADP/ATP transporter | ADP [peroxisome] + ATP [cytoplasm] + H+ [peroxisome] -> ADP [cytoplasm] + ATP [peroxisome] + H+ [cytoplasm] | several | - | C5DJ75_LACTC | -
allantoate uniport | allantoate [extracellular] -> allantoate [cytoplasm] | several | - | C5DJ04_LACTC or C5DDD5_LACTC or C5DFI5_LACTC | -
allantoin uniport | allantoin [extracellular] -> allantoin [cytoplasm] | several | - | C5DLT8_LACTC or C5DFC1_LACTC | -
ammonia transport | ammonium [extracellular] -> ammonium [cytoplasm] | several | - | C5DJC4_LACTC or C5DJ87_LACTC or C5DCW5_LACTC | -
AMP/ATP transporter | AMP [peroxisome] + ATP [cytoplasm] + H+ [peroxisome] -> AMP [cytoplasm] + ATP [peroxisome] + H+ [cytoplasm] | several | - | C5DJ75_LACTC | -
biotin uptake | biotin [extracellular] + H+ [extracellular] -> biotin [cytoplasm] + H+ [cytoplasm] | several | - | C5DFA1_LACTC or C5E276_LACTC | -
coenzyme A transport | CoA [cytoplasm] -> CoA [mitochondrion] | several | - | C5DGN0_LACTC | -
cytidine transport | cytidine [extracellular] + H+ [extracellular] -> cytidine [cytoplasm] + H+ [cytoplasm] | several | - | C5DG44_LACTC | -
cytosine transport | cytosine [extracellular] + H+ [extracellular] -> cytosine [cytoplasm] + H+ [cytoplasm] | several | - | C5DBP4_LACTC or C5DFV8_LACTC or C5DHR9_LACTC | -
fadH2 transport | FADH2 [mitochondrion] -> FADH2 [cytoplasm] | several | - | C5DMH6_LACTC | -
glutathione transport | glutathione [extracellular] -> glutathione [cytoplasm] | several | - | C5DGN5_LACTC or C5DH56_LACTC | -
reduced glutathione via ABC system | ATP [cytoplasm] + glutathione [cytoplasm] + H2O [cytoplasm] -> ADP [cytoplasm] + glutathione [vacuole] + H+ [cytoplasm] + phosphate [cytoplasm] | several | - | C5DMY7_LACTC or C5E3S9_LACTC or C5DEH3_LACTC or C5DC66_LACTC or C5DDB0_LACTC | -
glutathione transport (reversible) | glutathione [vacuole] -> glutathione [cytoplasm] | several | - | C5DMY7_LACTC or C5E3S9_LACTC or C5DEH3_LACTC or C5DC66_LACTC or C5DDB0_LACTC | -
glutathione transport | glutathione [cytoplasm] -> glutathione [vacuole] | several | - | C5DMY7_LACTC or C5E3S9_LACTC or C5DEH3_LACTC or C5DC66_LACTC or C5DDB0_LACTC | -
(5-glutamyl)-peptide:amino-acid 5-glutamyltransferase | glutathione + H2O -> L-cysteinylglycine + L-glutamate | cytoplasm | 3.4.-.- | C5E377_LACTC and C5DD08_LACTC | -
glutathione:dehydroascorbate oxidoreductase | 2 glutathione + dehydroascorbate -> glutathione disulfide + ascorbate | cytoplasm | 2.5.1.18, 1.8.5.1 | C5DJM4_LACTC | -
glutathione:dehydroascorbate oxidoreductase (reversible) | glutathione disulfide + ascorbate -> 2 glutathione + dehydroascorbate | cytoplasm | 2.5.1.18, 1.8.5.1 | C5DJM4_LACTC | -
glutathione transport | glutathione [cytoplasm] -> glutathione [endoplasmic reticulum] | several | - | - | -
Glutathione S-transferase 1 (EC 2.5.1.18) (GST-I) | RX + glutathione -> HX + R-S-glutathione | endoplasmic reticulum | 2.5.1.18 | C5DJ12_LACTC | -
Glutathione S-transferase 1 (EC 2.5.1.18) (GST-I) (reversible) | HX + R-S-glutathione -> RX + glutathione | endoplasmic reticulum | 2.5.1.18 | C5DJ12_LACTC | -
glutathione transport (reversible) | glutathione [endoplasmic reticulum] -> glutathione [cytoplasm] | several | - | - | -
Glutathione-specific gamma-glutamylcyclotransferase (Gamma-GCG) (EC 4.3.2.-) (No1) | glutathione + 1.1111e-07 prot_C5DN66 -> L-cysteinylglycine + 5-oxo-L-proline | cytoplasm | - | C5DN66_LACTC | -
5-oxo-L-proline amidohydrolase (ATP-hydrolysing) | ATP + 2 H2O + 5-oxo-L-proline -> ADP + H+ + L-glutamate + phosphate | cytoplasm | 3.5.2.9 | C5DH12_LACTC or C5DH12_LACTC | -
Glutathione S-transferase 1 (EC 2.5.1.18) (GST-I) (arm) | glutathione + RX -> pmet_r_4200 | cytoplasm | - | C5DIP3_LACTC or C5DJM4_LACTC | -
Glutathione S-transferase 1 (EC 2.5.1.18) (GST-I) (No1) | 3.6075e-05 prot_C5DIP3 + pmet_r_4200 -> HX + R-S-glutathione | cytoplasm | - | C5DIP3_LACTC | -
Glutathione S-transferase 1 (EC 2.5.1.18) (GST-I) (reversible) (arm) | HX + R-S-glutathione -> pmet_r_4200_REV | cytoplasm | - | C5DIP3_LACTC or C5DJM4_LACTC | -
Glutathione S-transferase 1 (EC 2.5.1.18) (GST-I) (reversible) (No1) | 3.6075e-05 prot_C5DIP3 + pmet_r_4200_REV -> glutathione + RX | cytoplasm | - | C5DIP3_LACTC | -
Glutathione S-transferase 1 (EC 2.5.1.18) (GST-I) (reversible) (No2) | 3.6075e-05 prot_C5DJM4 + pmet_r_4200_REV -> glutathione + RX | cytoplasm | - | C5DJM4_LACTC | -
Glutathione S-transferase 1 (EC 2.5.1.18) (GST-I) (No2) | pmet_r_4200 + 3.6075e-05 prot_C5DJM4 -> HX + R-S-glutathione | cytoplasm | - | C5DJM4_LACTC | -
GTP/GDP translocase | GDP [mitochondrion] + GTP [cytoplasm] + H+ [cytoplasm] -> GDP [cytoplasm] + GTP [mitochondrion] + H+ [mitochondrion] | several | - | C5DI77_LACTC | -
inositol transport | H+ [extracellular] + myo-inositol [extracellular] -> H+ [cytoplasm] + myo-inositol [cytoplasm] | several | - | C5DEH9_LACTC | -
myo-inositol transport, cytoplasm-ER membrane | myo-inositol [cytoplasm] -> myo-inositol [endoplasmic reticulum membrane] | several | - | - | -
myo-inositol transport, cytoplasm-ER membrane (reversible) | myo-inositol [endoplasmic reticulum membrane] -> myo-inositol [cytoplasm] | several | - | - | -
myo-Inositol:oxygen oxidoreductase | myo-inositol + oxygen -> H+ + H2O + D-glucuronate | cytoplasm | 1.13.99.1 | C5DHU7_LACTC | -
iron (II) transport | iron(2+) [extracellular] -> iron(2+) [cytoplasm] | several | - | C5E3H2_LACTC or C5DCM7_LACTC | -
L-cystine transport | H+ [vacuole] + L-cystine [vacuole] -> H+ [cytoplasm] + L-cystine [cytoplasm] | several | - | C5DC08_LACTC | -
L-lactate transport | (S)-lactate [extracellular] + H+ [extracellular] -> (S)-lactate [cytoplasm] + H+ [cytoplasm] | several | - | C5DLN1_LACTC | -
N,N'-diformyldityrosine transport | N,N'-diformyldityrosine [cytoplasm] -> N,N'-diformyldityrosine [extracellular] | several | - | C5DIK4_LACTC | -
NAD transport | NAD [cytoplasm] -> NAD [mitochondrion] | several | - | C5DJ21_LACTC | -
NAD transport | dAMP [mitochondrion] + NAD [cytoplasm] -> dAMP [cytoplasm] + NAD [mitochondrion] | several | - | C5DJ21_LACTC | -
NAD transport | AMP [mitochondrion] + NAD [cytoplasm] -> AMP [cytoplasm] + NAD [mitochondrion] | several | - | C5DJ21_LACTC | -
NAD transport | dGMP [mitochondrion] + NAD [cytoplasm] -> dGMP [cytoplasm] + NAD [mitochondrion] | several | - | C5DJ21_LACTC | -
ornithine transport | H+ [cytoplasm] + ornithine [mitochondrion] -> H+ [mitochondrion] + ornithine [cytoplasm] | several | - | C5DJC8_LACTC | -
orntithine transport (reversible) | H+ [cytoplasm] + ornithine [cytoplasm] -> H+ [extracellular] + ornithine [extracellular] | several | - | C5DK78_LACTC or C5DK42_LACTC or C5DK77_LACTC or C5DEC4_LACTC or C5DE01_LACTC or C5DCD1_LACTC or C5DIW4_LACTC or C5DK41_LACTC or C5E3G7_LACTC or Lachancea_thermotolerans@Seq_4646 | -
orntithine transport | H+ [extracellular] + ornithine [extracellular] -> H+ [cytoplasm] + ornithine [cytoplasm] | several | - | C5DK78_LACTC or C5DK42_LACTC or C5DK77_LACTC or C5DEC4_LACTC or C5DE01_LACTC or C5DCD1_LACTC or C5DIW4_LACTC or C5DK41_LACTC or C5E3G7_LACTC or Lachancea_thermotolerans@Seq_4646 | -
phosphate transport | H+ [extracellular] + phosphate [extracellular] -> H+ [cytoplasm] + phosphate [cytoplasm] | several | - | C5DKR5_LACTC or C5DH03_LACTC or C5DH03_LACTC or C5DBW9_LACTC or C5DKD0_LACTC | -
phosphate transport | H+ [cytoplasm] + phosphate [cytoplasm] -> H+ [mitochondrion] + phosphate [mitochondrion] | several | - | C5DBN4_LACTC or C5DC80_LACTC | -
S-adenosyl-L-methionine transport | H+ [extracellular] + S-adenosyl-L-methionine [extracellular] -> H+ [cytoplasm] + S-adenosyl-L-methionine [cytoplasm] | several | - | C5DK42_LACTC or C5DEC4_LACTC or C5DE01_LACTC or C5DCD1_LACTC or C5DIW4_LACTC or C5DK41_LACTC or C5E3G7_LACTC or Lachancea_thermotolerans@Seq_4646 | -
S-methylmethionine permease | H+ [extracellular] + S-methyl-L-methionine [extracellular] -> H+ [cytoplasm] + S-methyl-L-methionine [cytoplasm] | several | - | C5DK42_LACTC or C5DEC4_LACTC or C5DE01_LACTC or C5DCD1_LACTC or C5DIW4_LACTC or C5DK41_LACTC or C5E3G7_LACTC or Lachancea_thermotolerans@Seq_4646 | -
sodium proton antiporter | H+ [extracellular] + sodium [cytoplasm] -> H+ [cytoplasm] + sodium [extracellular] | several | - | C5DLZ9_LACTC or C5DMU7_LACTC | -
sulfate uniport | sulphate [extracellular] -> sulphate [cytoplasm] | several | - | C5DN20_LACTC | -
thiamine transport | H+ [extracellular] + thiamine [extracellular] -> H+ [cytoplasm] + thiamine [cytoplasm] | several | - | C5E3T9_LACTC or C5DKW9_LACTC | -
UDPgalactose transport | UDP-D-galactose [cytoplasm] -> UDP-D-galactose [Golgi] | several | - | C5E282_LACTC | -
uracil transport | H+ [extracellular] + uracil [extracellular] -> H+ [cytoplasm] + uracil [cytoplasm] | several | - | C5DLT8_LACTC or C5DFC1_LACTC | -
uridine transport | H+ [extracellular] + uridine [extracellular] -> H+ [cytoplasm] + uridine [cytoplasm] | several | - | C5DLT8_LACTC or C5DFC1_LACTC | -
UTP transport | FMN [mitochondrion] + H+ [cytoplasm] + UMP [mitochondrion] + UTP [cytoplasm] -> FMN [cytoplasm] + H+ [mitochondrion] + UMP [cytoplasm] + UTP [mitochondrion] | several | - | C5DII5_LACTC | -
UTP/UMP antiport | 2 H+ [cytoplasm] + UMP [mitochondrion] + UTP [cytoplasm] -> 2 H+ [mitochondrion] + UMP [cytoplasm] + UTP [mitochondrion] | several | - | C5DII5_LACTC | -
4-amino-5-hydroxymethyl-2-methylpyrimidine synthetase | 5'-phosphoribosyl-5-aminoimidazole + 2 H+ -> 4-amino-5-hydroxymethyl-2-methylpyrimidine + glycolaldehyde + phosphate | cytoplasm | - | C5DCF2_LACTC | -
acetylcarnitine transport | O-acetylcarnitine [peroxisome] -> O-acetylcarnitine [cytoplasm] | several | - | - | -
carnithine-acetylcarnithine carrier | (R)-carnitine [mitochondrion] + O-acetylcarnitine [cytoplasm] -> (R)-carnitine [cytoplasm] + O-acetylcarnitine [mitochondrion] | several | - | C5DMD3_LACTC | -
carnitine transport | (R)-carnitine [cytoplasm] -> (R)-carnitine [peroxisome] | several | - | - | -
carnitine-acetylcarnitine carrier | (R)-carnitine [cytoplasm] + O-acetylcarnitine [peroxisome] -> (R)-carnitine [peroxisome] + O-acetylcarnitine [cytoplasm] | several | - | - | -
O-acetylcarnintine transport into mitochondria | O-acetylcarnitine [cytoplasm] -> O-acetylcarnitine [mitochondrion] | several | - | C5DMD3_LACTC | -
L-carnitine transport (reversible) | (R)-carnitine [cytoplasm] -> (R)-carnitine [extracellular] | several | - | C5DLA1_LACTC | -
L-carnitine transport | (R)-carnitine [extracellular] -> (R)-carnitine [cytoplasm] | several | - | C5DLA1_LACTC | -
ADP transport | ADP [cytoplasm] -> ADP [nucleus] | several | - | - | -
ADP transport | ADP [cytoplasm] -> ADP [endoplasmic reticulum] | several | - | - | -
AMP transport | AMP [nucleus] -> AMP [cytoplasm] | several | - | - | -
ATP diffusion | ATP [cytoplasm] -> ATP [nucleus] | several | - | - | -
ATP transport | ATP [cytoplasm] -> ATP [endoplasmic reticulum] | several | - | - | -
bicarbonate formation | CO2 + H2O -> bicarbonate + H+ | mitochondrion | - | - | -
bicarbonate formation (reversible) | bicarbonate + H+ -> CO2 + H2O | mitochondrion | - | - | -
bicarbonate formation | CO2 + H2O -> bicarbonate + H+ | nucleus | - | - | -
bicarbonate formation (reversible) | bicarbonate + H+ -> CO2 + H2O | nucleus | - | - | -
bicarbonate transport (reversible) | bicarbonate [nucleus] -> bicarbonate [cytoplasm] | several | - | - | -
bicarbonate transport | bicarbonate [cytoplasm] -> bicarbonate [nucleus] | several | - | - | -
ATP:L-threonyl,bicarbonate adenylyltransferase (No1) | ATP + bicarbonate + L-threonine + 1.3617e-06 prot_C5DNH7 -> diphosphate + H2O + L-Threonylcarbamoyladenylate | cytoplasm | - | C5DNH7_LACTC | -
bicarbonate formation (reversible) (No1) | bicarbonate + H+ + 1.382e-10 prot_C5DMM5 -> CO2 + H2O | cytoplasm | - | C5DMM5_LACTC | -
bicarbonate formation | CO2 + H2O -> bicarbonate + H+ | extracellular | - | - | -
bicarbonate formation (reversible) | bicarbonate + H+ -> CO2 + H2O | extracellular | - | - | -
chorismate pyruvate lyase | chorismate -> 4-hydroxybenzoate + pyruvate | cytoplasm | - | - | -
CMP nucleosidase | CMP + H2O -> cytosine + ribose-5-phosphate | cytoplasm | - | - | -
CO2 transport | CO2 [cytoplasm] -> CO2 [endoplasmic reticulum] | several | - | - | -
CO2 transport | CO2 [nucleus] -> CO2 [cytoplasm] | several | - | - | -
CO2 transport | CO2 [cytoplasm] -> CO2 [peroxisome] | several | - | - | -
CO2 transport | CO2 [cytoplasm] -> CO2 [mitochondrion] | several | - | - | -
CO2 transport | CO2 [cytoplasm] -> CO2 [extracellular] | several | - | - | -
coenzyme A transport | CoA [cytoplasm] -> CoA [endoplasmic reticulum] | several | - | - | -
coenzyme A transport | CoA [cytoplasm] -> CoA [nucleus] | several | - | - | -
coenzyme A transport | CoA [peroxisome] -> CoA [cytoplasm] | several | - | - | -
cytidylate kinase (CMP) | ATP + CMP -> ADP + CDP | cytoplasm | - | - | -
CDP transport | CDP [cytoplasm] -> CDP [nucleus] | several | - | - | -
CDP transport (reversible) | CDP [nucleus] -> CDP [cytoplasm] | several | - | - | -
CDP transport, cytoplasm-ER membrane | CDP [cytoplasm] -> CDP [endoplasmic reticulum membrane] | several | - | - | -
CDP transport, cytoplasm-ER membrane (reversible) | CDP [endoplasmic reticulum membrane] -> CDP [cytoplasm] | several | - | - | -
ATP deamination | ATP + H+ + H2O -> ammonium + ITP | cytoplasm | - | - | -
ADP deamination | ADP + H+ + H2O -> ammonium + IDP | cytoplasm | - | - | -
deoxyadenosine transport | 2'-deoxyadenosine [extracellular] -> 2'-deoxyadenosine [cytoplasm] | several | - | - | -
deoxycytidine transport | deoxycytidine [extracellular] -> deoxycytidine [cytoplasm] | several | - | - | -
deoxyguanosine transport | 2'-deoxyguanosine [extracellular] -> 2'-deoxyguanosine [cytoplasm] | several | - | - | -
deoxyinosine transport | 2'-deoxyinosine [extracellular] -> 2'-deoxyinosine [cytoplasm] | several | - | - | -
deoxyuridine transport | 2'-deoxyuridine [extracellular] -> 2'-deoxyuridine [cytoplasm] | several | - | C5DLT8_LACTC or C5DFC1_LACTC | -
deoxyuridine kinase (ATP:deoxyuridine) | 2'-deoxyuridine + ATP -> ADP + dUMP + H+ | cytoplasm | - | - | -
dUMP transport | dUMP [cytoplasm] -> dUMP [nucleus] | several | - | - | -
dUMP transport (reversible) | dUMP [nucleus] -> dUMP [cytoplasm] | several | - | - | -
dephospho-CoA kinase | 3'-dephospho-CoA + ATP -> ADP + CoA + H+ | cytoplasm | - | - | -
dihydroneopterin triphosphate pyrophosphatase | 7,8-dihydroneopterin 3'-triphosphate + H2O -> 7,8-dihydroneopterin 3'-phosphate + diphosphate + H+ | cytoplasm | - | - | -
dihydroneopterin monophosphate dephosphorylase (No1) | 7,8-dihydroneopterin 3'-phosphate + H2O + 7.2527e-08 prot_C5DL53 -> 7,8-dihydroneopterin + phosphate | cytoplasm | - | GET3_LACTC | -
dhnpt transport | 7,8-dihydroneopterin [cytoplasm] -> 7,8-dihydroneopterin [mitochondrion] | several | - | - | -
dhnpt transport (reversible) | 7,8-dihydroneopterin [mitochondrion] -> 7,8-dihydroneopterin [cytoplasm] | several | - | - | -
diphosphate transport | diphosphate [cytoplasm] -> diphosphate [peroxisome] | several | - | - | -
FMN adenylyltransferase | ATP + FMN + H+ -> diphosphate + FAD | mitochondrion | - | C5DEE6_LACTC | -
formate transport | formate [mitochondrion] -> formate [cytoplasm] | several | - | - | -
formate transport (reversible) | formate [cytoplasm] -> formate [extracellular] | several | - | C5DMJ1_LACTC | -
formate transport | formate [extracellular] -> formate [cytoplasm] | several | - | C5DMJ1_LACTC | -
fructose-1-phosphate kinase | ATP + D-fructose 1-phosphate -> ADP + D-fructose 1,6-bisphosphate + H+ | cytoplasm | - | - | -
GDP transport | GDP [Golgi] -> GDP [cytoplasm] | several | - | - | -
GDP transport | GDP [cytoplasm] -> GDP [nucleus] | several | - | - | -
guanosine transport | guanosine [extracellular] -> guanosine [cytoplasm] | several | - | - | -
guanosine kinase | ATP + guanosine -> ADP + GMP + H+ | cytoplasm | - | - | -
guanosine transport | guanosine [cytoplasm] -> guanosine [mitochondrion] | several | - | - | -
H+ diffusion | H+ [extracellular] -> H+ [cytoplasm] | several | - | - | -
H+ diffusion | H+ [cytoplasm] -> H+ [endoplasmic reticulum] | several | - | - | -
H+ diffusion | H+ [cytoplasm] -> H+ [Golgi] | several | - | - | -
H+ diffusion | H+ [cytoplasm] -> H+ [lipid particle] | several | - | - | -
H+ diffusion | H+ [cytoplasm] -> H+ [nucleus] | several | - | - | -
H+ diffusion | H+ [cytoplasm] -> H+ [peroxisome] | several | - | - | -
H+ diffusion | H+ [cytoplasm] -> H+ [vacuole] | several | - | - | -
hydrogen peroxide transport | hydrogen peroxide [cytoplasm] -> hydrogen peroxide [nucleus] | several | - | - | -
inosine transport | inosine [extracellular] -> inosine [cytoplasm] | several | - | - | -
insosine kinase | ATP + inosine -> ADP + H+ + IMP | cytoplasm | - | - | -
L-1-pyrroline-3-hydroxy-5-carboxylate spontaneous conversion to L-4-hydroxyglutamate semialdehyde | 1-pyrroline-3-hydroxy-5-carboxylic acid + H+ + H2O -> L-4-hydroxyglutamic semialdehyde | mitochondrion | - | - | -
L-2-amino-3-oxobutanoate decarboxylation (spontaneous) | H+ + L-2-amino-3-oxobutanoate -> aminoacetone + CO2 | cytoplasm | - | - | -
Aminoacetone:oxygen oxidoreductase(deaminating)(flavin-containing) (No1) | aminoacetone + H2O + oxygen + 0.00019026 prot_C5DGP5 -> ammonium + hydrogen peroxide + methylglyoxal | cytoplasm | - | C5DGP5_LACTC | -
L-carnitine transport | (R)-carnitine [mitochondrion] -> (R)-carnitine [cytoplasm] | several | - | C5DMD3_LACTC | -
L-isoleucine transport | L-isoleucine [mitochondrion] -> L-isoleucine [cytoplasm] | several | - | - | -
L-isoleucine transport | H+ [vacuole] + L-isoleucine [cytoplasm] -> H+ [cytoplasm] + L-isoleucine [vacuole] | several | - | C5DCH0_LACTC | -
L-isoleucine transport (reversible) | H+ [cytoplasm] + L-isoleucine [cytoplasm] -> H+ [extracellular] + L-isoleucine [extracellular] | several | - | C5DK42_LACTC or C5DEC4_LACTC or C5DE01_LACTC or C5DCD1_LACTC or C5DIW4_LACTC or C5DK41_LACTC or C5E3G7_LACTC or Lachancea_thermotolerans@Seq_4646 | -
L-isoleucine transport | H+ [extracellular] + L-isoleucine [extracellular] -> H+ [cytoplasm] + L-isoleucine [cytoplasm] | several | - | C5DK42_LACTC or C5DEC4_LACTC or C5DE01_LACTC or C5DCD1_LACTC or C5DIW4_LACTC or C5DK41_LACTC or C5E3G7_LACTC or Lachancea_thermotolerans@Seq_4646 | -
NADPH transport | NADPH [cytoplasm] -> NADPH [endoplasmic reticulum] | several | - | - | -
NH3 transport | ammonium [cytoplasm] -> ammonium [mitochondrion] | several | - | - | -
NMN transport | NMN [extracellular] -> NMN [cytoplasm] | several | - | - | -
NMN transport | NMN [cytoplasm] -> NMN [nucleus] | several | - | - | -
NMN transport (reversible) | NMN [nucleus] -> NMN [cytoplasm] | several | - | - | -
NMN transport | NMN [cytoplasm] -> NMN [peroxisome] | several | - | - | -
NMN transport (reversible) | NMN [peroxisome] -> NMN [cytoplasm] | several | - | - | -
O2 transport | oxygen [cytoplasm] -> oxygen [endoplasmic reticulum] | several | - | - | -
O2 transport | oxygen [cytoplasm] -> oxygen [mitochondrion] | several | - | - | -
O2 transport | oxygen [extracellular] -> oxygen [cytoplasm] | several | - | - | -
O2 transport | oxygen [cytoplasm] -> oxygen [peroxisome] | several | - | - | -
oxidized glutathione uniport | glutathione disulfide [extracellular] -> glutathione disulfide [cytoplasm] | several | - | C5DGN5_LACTC or C5DH56_LACTC | -
phosphate transport | phosphate [cytoplasm] -> phosphate [vacuole] | several | - | C5DBW9_LACTC or C5DKD0_LACTC | -
pyrophosphate transport | diphosphate [cytoplasm] -> diphosphate [mitochondrion] | several | - | - | -
riboflavin transport | riboflavin [extracellular] -> riboflavin [cytoplasm] | several | - | C5DHH6_LACTC or C5DBB4_LACTC or C5DFW1_LACTC | -
ribose transporter | D-ribose [extracellular] -> D-ribose [cytoplasm] | several | - | C5DDE9_LACTC or C5DC63_LACTC or C5DHA8_LACTC | -
thiamin phosphatase | H2O + TMP -> phosphate + thiamine | cytoplasm | - | C5DDE6_LACTC or C5DFV5_LACTC | -
thiamine-phosphate kinase | ATP + TMP -> ADP + TDP | cytoplasm | - | - | -
thiamine diphosphate transport | TDP [cytoplasm] -> TDP [mitochondrion] | several | - | C5DLC7_LACTC | -
water diffusion | H2O [cytoplasm] -> H2O [Golgi] | several | - | - | -
water diffusion | H2O [cytoplasm] -> H2O [mitochondrion] | several | - | - | -
water diffusion | H2O [cytoplasm] -> H2O [nucleus] | several | - | - | -
water diffusion | H2O [cytoplasm] -> H2O [peroxisome] | several | - | - | -
water diffusion | H2O [cytoplasm] -> H2O [vacuole] | several | - | - | -
xanthosine transport | xanthosine [extracellular] -> xanthosine [cytoplasm] | several | - | - | -
coenzyme A: cytoplasm to LP | CoA [cytoplasm] -> CoA [lipid particle] | several | - | - | -
proton leak | H+ [cytoplasm] -> H+ [mitochondrion] | several | - | - | -
H+ transport, cytoplasm-ER membrane | H+ [cytoplasm] -> H+ [endoplasmic reticulum membrane] | several | - | - | -
CO2 transport, cytoplasm-ER membrane | CO2 [cytoplasm] -> CO2 [endoplasmic reticulum membrane] | several | - | - | -
coenzyme A transport, cytoplasm-ER membrane | CoA [cytoplasm] -> CoA [endoplasmic reticulum membrane] | several | - | - | -
NADPH transport, cytoplasm-ER membrane | NADPH [cytoplasm] -> NADPH [endoplasmic reticulum membrane] | several | - | - | -